C5-Branched dibasic acid metabolism in Pyrobaculum arsenaticum (strain DSM 13514 / JCM 11321)
Subsystem of Path2Models BMID000000141621, a genome-scale metabolic model of Pyrobaculum arsenaticum (strain DSM 13514 / JCM 11321). It holds 6 reactions and 11 genes.
The model assigns no subsystems; reactions are grouped by the KEGG pathway of their KEGG reaction, so a group may be only a fragment of its pathway. Arrows are two-way because the pipeline did not curate directions.

- H2O + citraconate(2-) <=> D-erythro-3-methylmalate(2-) in the intracellular. R03898 (EC 4.2.1.35), encoded by PARS_RS10425 or PARS_RS10450. KEGG R03898.
- NADH(2-) + CO(2) + 2-oxobutanoate <=> D-erythro-3-methylmalate(2-) + NAD(+) in the intracellular. (2R,3S)-3-methylmalate:NAD+ oxidoreductase (EC 1.1.1.85, 1.1.1.n5), encoded by PARS_RS10460. KEGG R00994.
- H2O + citraconate(2-) <=> D-citramalate(2-) in the intracellular. (R)-2-Methylmalate hydro-lyase (EC 4.2.1.35), encoded by PARS_RS10425 or PARS_RS10450 or MetaCyc_GHGQ_2089_MONOMER. KEGG R03896.
- H(+) + 2 pyruvate <=> CO(2) + 2-acetyllactate in the intracellular. pyruvate:pyruvate acetaldehydetransferase (decarboxylating) (EC 2.2.1.6, 4.1.3.18), encoded by PARS_RS08700 or ilvB or PARS_RS11490 or MetaCyc_GHGQ_1745_MONOMER or MetaCyc_GHGQ_1746_MONOMER. KEGG R00006, R00226.
- CoA + itaconate(2-) + ATP <=> itaconyl-CoA(5-) + ADP + phosphate in the intracellular. Itaconate:CoA ligase (ADP-forming) (EC 6.2.1.5), encoded by sucC or sucD. KEGG R02404.
- H2O + citraconate(2-) <=> β-methyl-D-malate in the intracellular. R03897, encoded by MetaCyc_GHGQ_2089_MONOMER. KEGG R03897.